AASS
Organism: Homo sapiens

Predicted complexes listed under this subunit:
SUCLA2, AASS [hu.MAP3]
AASS, HIGD1A [hu.MAP3]
PIGX, ORAI1, AASS [hu.MAP3]
ACADM, RARS2, AASS [hu.MAP2]
NUBPL, SUCLA2, AASS [hu.MAP3]
P2RY10, HSD17B7, OCIAD2, ABHD17C, EPHX4, PLPP6, PYROXD2, GUF1, PIGX, GCDH, ORAI1, SGSM3, CLMN, SUGCT, AASS, TUBE1, GPR45 [hu.MAP3]